Organism: Nicotiana sylvestris
Source: PlantRegMap

Genes with the motif in their promoter (843):
LOC104226778 LOC104236186 LOC104232487 LOC104227588 LOC104212413 TRNAY-GUA LOC104250087 LOC104222366 LOC104246740 LOC104219543 LOC104248629 LOC104219989 LOC104225432 LOC104226209 LOC104222524 LOC104239615 LOC104227848 LOC104242263 LOC104245431 LOC104229963 LOC104219996 LOC104239830 LOC104210574 LOC104236348 LOC104247048
LOC104232695 LOC104212461 LOC104234274 LOC104237083 LOC104216389 LOC104221383 LOC104216547 LOC104245754 LOC104221286 LOC104239241 LOC104227573 LOC104236921 LOC104245687 LOC104241819 LOC104228790 LOC104222972 LOC104224782 LOC104243821 LOC104221745 LOC104225382 LOC104223478 LOC104230709 LOC104216595 TRNAL-UAG LOC104215659
LOC104225373 LOC104244296 LOC104242946 LOC104243293 LOC104222873 LOC104223107 LOC104217180 LOC104224968 LOC104241313 LOC104231149 LOC104225829 LOC104225079 LOC104223836 LOC104227224 LOC104249659 LOC104236849 LOC104245658 LOC104230040 LOC104217674 LOC104223617 LOC104235133 LOC104224698 LOC104248422 LOC104221751 LOC104212009
LOC104245468 LOC104248375 LOC104242792 LOC104247908 LOC104238222 LOC104217542 LOC104224444 LOC104212926 LOC104235366 LOC104237122 LOC104212841 LOC104230821 LOC104219404 LOC104247890 LOC104222651 LOC104216284 LOC104216578 LOC104233662 LOC104246932 LOC104230610 LOC104224256 LOC104221089 LOC104212833 LOC104240217 LOC104243141
LOC104231443 LOC104230449 LOC104235668 LOC104237201 LOC104221384 LOC104230063 LOC104226201 LOC104235853 LOC104218264 LOC104219894 LOC104213007 LOC104231198 LOC104223933 LOC104241774 LOC104235010 LOC104213760 LOC104239007 LOC104212586 LOC104220173 LOC104223798 LOC104243376 LOC104221024 LOC104222690 LOC104244732 LOC104245264
LOC104213445 TRNAM-CAU LOC104233267 LOC104229550 LOC104233345 LOC104245675 LOC104240174 LOC104213701 LOC104245046 LOC104246886 LOC104246059 LOC104218171 LOC104236068 LOC104225509 LOC104235434 LOC104239122 LOC104213768 LOC104231322 LOC104249207 LOC104246032 LOC104222698 LOC104229214 LOC104223632 LOC104245818 LOC104238011
LOC104237703 LOC104212458 LOC104220932 LOC104221043 LOC104239723 LOC104221260 LOC104243946 LOC104216764 LOC104223741 LOC104213691 LOC104230489 LOC104214169 LOC104215676 LOC104217558 LOC104232626 LOC104229181 LOC104244473 LOC104247409 LOC104246531 LOC104241103 TRNAH-GUG LOC104220373 LOC104244181 LOC104236424 LOC104238294
LOC104238848 LOC104210457 LOC104236346 LOC104216395 LOC104215210 LOC104216614 LOC104224084 LOC104214600 LOC104225904 LOC104229631 LOC104234574 LOC104221936 LOC104237086 LOC104223460 LOC104236059 LOC104237608 LOC104242299 LOC104223758 LOC104231794 TRNAK-CUU LOC104247805 LOC104226181 LOC104239506 LOC104249195 LOC104240103
LOC104247144 LOC104222268 LOC104236032 LOC104242736 LOC104242963 LOC104216953 LOC104219743 LOC104240387 LOC104226386 LOC104226019 LOC104211878 LOC104244840 LOC104218722 LOC104230180 LOC104215939 LOC104232964 LOC104217635 LOC104246732 LOC104232089 LOC104214854 LOC104237410 LOC104237556 LOC104213122 LOC104218167 LOC104237491
LOC104231078 LOC104225523 LOC104230720 LOC104230030 LOC104210703 LOC104224377 LOC104224037 LOC104233026 LOC104228836 LOC104245742 LOC104210045 LOC104211581 LOC104238368 LOC104230855 LOC104226615 LOC104231183 LOC104247129 LOC104249751 LOC104210695 LOC104219997 LOC104217648 LOC104236562 LOC104238287 LOC104243209 LOC104210415
LOC104217425 LOC104211437 LOC104226287 LOC104237843 LOC104235733 LOC104230773 LOC104214732 LOC104250140 LOC104238798 LOC104220092 LOC104228678 LOC104236234 LOC104244878 LOC104218751 LOC104216737 LOC104243186 LOC104226302 LOC104223966 LOC104249121 LOC104234340 LOC104215906 LOC104229362 LOC104238563 LOC104233270 LOC104223223
LOC104247102 LOC104219463 LOC104229543 LOC104242309 LOC104246982 LOC104224110 LOC104244891 LOC104222977 LOC104249815 LOC104243811 LOC104232464 LOC104229563 LOC104246887 LOC104213382 LOC104233730 LOC104222573 LOC104236643 LOC104211933 LOC104247083 LOC104227402 LOC104235551 LOC104248236 LOC104246178 LOC104211700 LOC104217095
LOC104246380 LOC104231562 LOC104242910 LOC104241024 LOC104228166 LOC104218668 LOC104231338 LOC104228344 LOC104221293 LOC104239901 LOC104249510 LOC104222693 LOC104229189 LOC104232879 LOC104217439 LOC104245646 LOC104223621 LOC104230528 LOC104222828 LOC104225996 LOC104225141 LOC104233470 LOC104231378 LOC104248676 LOC104215475
LOC104237624 LOC104227458 LOC104223373 LOC104210020 LOC104244152 LOC104223042 LOC104234654 LOC104218789 LOC104231199 LOC104249814 LOC104245786 LOC104242124 LOC104220670 LOC104217630 LOC104235670 LOC104236453 LOC104246168 LOC104220462 LOC104236656 LOC104212849 LOC104233433 LOC104236803 LOC104242513 LOC104239299 LOC104222232
LOC104232158 LOC104239436 LOC104213422 LOC104231384 LOC104224388 LOC104220931 LOC104223264 LOC104218878 LOC104230046 LOC104234170 LOC104215825 LOC104230488 LOC104241964 LOC104221236 LOC104215042 LOC104241098 LOC104233506 LOC104210817 LOC104237487 LOC104240112 LOC104234335 LOC104236300 LOC104221643 LOC104220960 LOC104221575
LOC104231343 LOC104217435 LOC104235364 LOC104226578 LOC104249361 LOC104245511 LOC104247319 LOC104227839 LOC104236887 LOC104212860 LOC104225314 LOC104246604 LOC104225280 LOC104249852 LOC104216280 LOC104226265 LOC104215714 LOC104227768 LOC104219409 LOC104234438 LOC104245145 LOC104238047 LOC104245825 LOC104248951 LOC104224994
LOC104234716 LOC104237671 LOC104243885 LOC104211634 LOC104228614 LOC104235928 LOC104216805 LOC104217407 LOC104211580 LOC104238790 LOC104235000 LOC104239355 LOC104216259 LOC104243513 LOC104234560 LOC104222937 LOC104240211 LOC104226930 LOC104220935 LOC104226543 LOC104211198 LOC104214759 LOC104210567 LOC104213905 LOC104240622
LOC104235852 LOC104227396 LOC104211718 LOC104220078 LOC104246212 LOC104219736 LOC104222462 LOC104227203 TRNAQ-UUG LOC104247636 LOC104237839 LOC104219522 LOC104237321 LOC104226075 LOC104232256 LOC104216101 LOC104227853 LOC104229493 LOC104228167 LOC104221957 LOC104248616 LOC104242367 LOC104223990 LOC104245739 LOC104247259
LOC104216143 LOC104235892 LOC104236800 LOC104247134 LOC104221653 LOC104226691 LOC104225098 LOC104221702 LOC104214644 LOC104248098 LOC104243263 LOC104243017 LOC104216963 LOC104241300 LOC104242535 LOC104249899 LOC104211523 LOC104239475 LOC104216760 LOC104224858 LOC104245231 LOC104243388 LOC104224659 LOC104235795 LOC104248745
LOC104244431 LOC104243587 LOC104243923 LOC104232143 LOC104236434 LOC104226501 LOC104235994 LOC104226122 LOC104240687 LOC104243710 LOC104217362 LOC104243512 LOC104248494 LOC104236458 LOC104220261 LOC104223348 LOC104215051 LOC104231403 LOC104246096 LOC104232733 LOC104246033 LOC104241476 LOC104237263 LOC104229706 LOC104223714
LOC104217725 LOC104248198 LOC104242167 LOC104242563 LOC104215861 LOC104240967 LOC104247755 LOC104226230 LOC104226990 LOC104215958 LOC104247463 LOC104230672 LOC104226859 LOC104233685 LOC104220335 LOC104222228 LOC104213776 LOC104221161 LOC104245472 LOC104215269 LOC104226985 LOC104247193 LOC104225886 LOC104229520 LOC104244547
LOC104235011 LOC104235990 LOC104235762 LOC104209963 LOC104220678 LOC104244615 LOC104221064 LOC104235309 LOC104213913 LOC104219764 LOC104222755 LOC104236075 LOC104225820 LOC104215200 LOC104241134 LOC104216180 LOC104216108 LOC104232365 LOC104230787 LOC104221483 LOC104239592 LOC104249714 TRNAK-UUU LOC104247295 LOC104224119
LOC104224247 LOC104224993 LOC104225222 LOC104236074 LOC104242830 LOC104230737 LOC104244806 LOC104226911 LOC104245245 LOC104237438 LOC104215222 LOC104217129 LOC104247362 LOC104212844 LOC104244927 LOC104235688 LOC104212286 LOC104222125 LOC104222267 LOC104237389 LOC104232216 LOC104233952 LOC104238941 LOC104238997 LOC104210946
LOC104229747 LOC104236179 TRNAN-GUU LOC104227154 LOC104240484 LOC104233366 LOC104218316 LOC104230050 LOC104214881 LOC104216788 LOC104243439 LOC104211397 LOC104227538 LOC104249581 LOC104246492 LOC104224957 LOC104237900 LOC104241198 LOC104225740 LOC104246239 LOC104211802 LOC104212129 LOC104235544 LOC104248263 LOC104243229
LOC104216602 LOC104211658 LOC104231880 LOC104213631 LOC104226188 LOC104218852 LOC104225921 LOC104249917 TRNAA-UGC LOC104242046 LOC104237713 LOC104218736 LOC104214116 LOC104242159 LOC104211018 LOC104235207 LOC104221049 LOC104211239 LOC104229639 LOC104230326 LOC104229284 LOC104237583 LOC104216144 LOC104248932 LOC104232650
LOC104210308 LOC104221716 LOC104212044 LOC104219072 LOC104223522 LOC104217092 LOC104244966 LOC104241054 LOC104226657 LOC104233211 LOC104239527 LOC104215634 LOC104243543 LOC104225146 LOC104220286 LOC104243508 LOC104218804 LOC104235625 LOC104249554 TRNAL-CAG LOC104228182 LOC104213848 LOC104217389 LOC104234539 LOC104216986
LOC104245753 LOC104228323 LOC104223178 LOC104238560 LOC104224988 LOC104222017 LOC104238683 LOC104214300 LOC104226800 LOC104237250 LOC104231095 LOC104231349 LOC104234140 LOC104226922 LOC104237585 LOC104243960 LOC104214683 LOC104220890 LOC104226248 LOC104215754 LOC104240792 LOC104228688 LOC104216560 LOC104228210 LOC104217050
LOC104220183 LOC104228213 LOC104248861 LOC104241243 LOC104229669 LOC104217328 LOC104213886 LOC104235498 LOC104249990 LOC104219091 LOC104231283 LOC104238303 LOC104213044 LOC104226542 LOC104223239 LOC104245169 LOC104223575 LOC104238989 LOC104240799 LOC104231102 LOC104236056 LOC104236900 LOC104232719 LOC104240653 LOC104221888
LOC104231822 LOC104214994 LOC104212964 LOC104236113 LOC104221650 LOC104218048 LOC104211476 LOC104224998 LOC104224565 LOC104225742 LOC104232525 LOC104216753 LOC104222235 LOC104223685 LOC104221816 LOC104218720 LOC104224778 LOC104212916 LOC104233093 LOC104242342 LOC104238457 LOC104226722 LOC104245246 LOC104243419 LOC104237193
LOC104218483 LOC104242758 LOC104232717 LOC104222356 LOC104244955 LOC104227305 LOC104238278 LOC104218591 LOC104214697 LOC104219232 LOC104239486 LOC104214718 LOC104216607 LOC104212733 LOC104210729 LOC104225306 LOC104236788 LOC104243011 LOC104224895 LOC104237627 LOC104213831 LOC104232956 LOC104213954 LOC104226550 LOC104222456
LOC104248116 LOC104224354 LOC104230363 TRNAP-AGG LOC104235509 LOC104213941 LOC104239924 LOC104242454 LOC104230330 LOC104214847 LOC104238600 LOC104213634 LOC104219959 LOC104245769 LOC104210474 LOC104245327 LOC104228514 LOC104223870 LOC104210829 LOC104213666 LOC104220181 LOC104244447 LOC104223073 LOC104226488 LOC104226834
LOC104249303 LOC104245496 LOC104232104 LOC104234689 LOC104237284 LOC104217743 LOC104232670 LOC104237115 LOC104246031 LOC104242656 LOC104232485 LOC104212339 LOC104221111 LOC104223764 LOC104235692 TRNAS-AGA LOC104248386 LOC104231452 LOC104224899 LOC104236685 LOC104227546 LOC104234511 LOC104221228 LOC104235506 LOC104213920
LOC104220028 LOC104214198 LOC104238786 LOC104228209 LOC104220218 LOC104238510 LOC104236534 LOC104215082 LOC104235085 LOC104210510 LOC104213851 LOC104241854 LOC104220502 LOC104210965 LOC104235435 LOC104229461 LOC104249872 LOC104239263 LOC104213986 LOC104218191 LOC104217475 LOC104232601 LOC104228749 LOC104241025 LOC104213728
LOC104248227 LOC104232153 LOC104215365 LOC104241664 LOC104230801 LOC104232232 LOC104234582 LOC104216236 LOC104223008 LOC104242945 LOC104244434 LOC104218317 LOC104242215 LOC104247948 LOC104249364 LOC104240097 LOC104216835 LOC104236583

Regulon: LOC104231686 targets
